L-methionine biosynthesis via de novo pathway in Colletotrichum higginsianum IMI 349063

Class: Amino-acid biosynthesis. Proteins placed by automatic annotation (unreviewed entries).

Sub-pathway: L-homoserine from L-aspartate
Step 2 of 3: aspartate-semialdehyde dehydrogenase (EC 1.2.1.11). Genes: CH63R_09977 (A0A1B7Y1L2)
  L-aspartate 4-semialdehyde + phosphate + NADP(+) = 4-phospho-L-aspartate + NADPH + H(+) [RHEA:24284]
Step 3 of 3: homoserine dehydrogenase (EC 1.1.1.3). Genes: CH63R_14163 (H1VSX6)
  L-homoserine + NADP(+) = L-aspartate 4-semialdehyde + NADPH + H(+) [RHEA:15761]

Not placed at a step:
Other members. Genes: CH63R_00907 (A0A1B7YUL4)
